MapMan bin: RNA processing > pre-mRNA splicing > U6-associated LSm accessory ribonucleoprotein complex > component LSm5
Species: Durio zibethinus
Database: MapMan bin assignment (PLAZA 5.0)
Identifier: 16.2.3.5
Parent bin: RNA processing > pre-mRNA splicing > U6-associated LSm accessory ribonucleoprotein complex

Genes assigned to this bin (2):
- Duzib133G0821
- Duzib138G1451
